# KEGG_PHOSPHOGLUCOMUTASE

Organism: Populus trichocarpa
Source: PlantGSEA

phosphoglucomutase

Genes (4):
Potri.010G109500 Potri.008G132500 Potri.012G132500 Potri.015G134700
